Valine, leucine and isoleucine biosynthesis in unclassified Clostridiales 4 (metagenomic species pangenome msp_0699)
Subsystem of Gut microbiome atlas model msp_0699, a genome-scale metabolic model of unclassified Clostridiales 4 (metagenomic species pangenome msp_0699). It holds 12 reactions.
The model file names no subsystems; reactions are grouped by the subsystem or pathway that their identifiers have in BiGG, VMH, KEGG or MetaCyc, so a group may be only a fragment of its pathway.

reaction | equation | compartment | EC | gene rule | PMID
rxn00735 | NADH + CO2 + 2-Oxobutyrate ⇌ NAD + D-erythro-3-Methylmalate | cytosol | 1.1.1.85 | - | -
rxn02751 | H2O + Citraconate ⇌ D-erythro-3-Methylmalate | cytosol | - | - | -
3-Carboxy-3-hydroxy-4-methylpentanoate 3-methyl-2-oxobutanoate-lyase | H2O + Acetyl-CoA + 3-Methyl-2-oxobutanoate → CoA + H+ + 2-Isopropylmalate | cytosol | 2.3.3.13, 4.1.3.12 | - | -
2-Isopropylmalate hydro-lyase | 2-Isopropylmalate ⇌ H2O + 2-Isopropylmaleate | cytosol | 4.2.1.33 | - | -
3-Isopropylmalate hydro-lyase | 3-Isopropylmalate ⇌ H2O + 2-Isopropylmaleate | cytosol | 4.2.1.33 | - | -
(R)-2-Methylmalate hydro-lyase | D-Citramalate ⇌ H2O + Citraconate | cytosol | 4.2.1.35 | - | -
3-Isopropylmalate:NAD+ oxidoreductase | NAD + 3-Isopropylmalate ⇌ NADH + H+ + 2-isopropyl-3-oxosuccinate | cytosol | 1.1.1.85 | - | -
(R)-2,3-Dihydroxy-3-methylbutanoate:NADP+ oxidoreductase | NADPH + H+ + 2-Oxo-3-hydroxyisovalerate → NADP + 2,3-Dihydroxy-isovalerate | cytosol | 1.1.1.86 | - | -
2-aceto-2-hydroxybutanoate synthase | Pyruvate + H+ + 2-Oxobutyrate → CO2 + 2-Aceto-2-hydroxybutanoate | cytosol | 4.1.3.18 | - | -
(S)-2-Aceto-2-hydroxybutanoate:NADP+ oxidoreductase (isomerizing) | 2-Aceto-2-hydroxybutanoate ⇌ (R)-3-Hydroxy-3-methyl-2-oxopentanoate | cytosol | 1.1.1.86, 5.4.99.3 | - | -
(R)-2,3-Dihydroxy-3-methylpentanoate:NADP+ oxidoreductase | NADPH + H+ + (R)-3-Hydroxy-3-methyl-2-oxopentanoate → NADP + 2,3-Dihydroxy-3-methylvalerate | cytosol | 1.1.1.86 | - | -
(R)-2,3-Dihydroxy-3-methylpentanoate hydro-lyase | 2,3-Dihydroxy-3-methylvalerate → H2O + 3MOP | cytosol | 4.2.1.9 | - | -